Peptidoglycan recycling in Terriglobus albidus

Class: Cell wall biogenesis. Proteins placed by automatic annotation (unreviewed entries).

Member: anhydro-N-acetylmuramic acid kinase (EC 2.7.1.170). Genes: anmK (FTW19_19095, A0A5B9EK40)
  1,6-anhydro-N-acetyl-beta-muramate + ATP + H2O = N-acetyl-D-muramate 6-phosphate + ADP + H(+) [RHEA:24952]
